Pathway: Butanoate metabolism - Siccibacter colletis
KEGG pathway scol00650
Organism: Siccibacter colletis (Prokaryotes > Bacteria > Enterobacteria > Siccibacter)
Projected from a reference pathway through KEGG orthologs, so not all of it need apply to this organism.
Class: Metabolism > Carbohydrate metabolism

GABA (gamma-Aminobutyrate) shunt (module M00027, partly present)
(1) L-Glutamate => 4-Aminobutanoate. Reaction R00261. No gene is listed for this step.
(2) 4-Aminobutanoate <=> Succinate semialdehyde. 4-Aminobutanoate + 2-Oxoglutarate <=> Succinate semialdehyde + L-Glutamate (R01648, EC 2.6.1.19). Catalysed by 4-aminobutyrate aminotransferase / (S)-3-amino-2-methylpropionate transaminase / 5-aminovalerate transaminase: gabT (KFZ77_12605).
(3) Succinate semialdehyde => Succinate. Succinate semialdehyde + NAD+ + H2O <=> Succinate + NADH + H+ (R00713, EC 1.2.1.16, 1.2.1.24). Catalysed by succinate-semialdehyde dehydrogenase / glutarate-semialdehyde dehydrogenase: KFZ77_02075; succinate-semialdehyde dehydrogenase: KFZ77_09115. Alternatively: Succinate semialdehyde + NADP+ + H2O <=> Succinate + NADPH + H+ (R00714, EC 1.2.1.16, 1.2.1.79). Catalysed by succinate-semialdehyde dehydrogenase / glutarate-semialdehyde dehydrogenase: KFZ77_02075; succinate-semialdehyde dehydrogenase: KFZ77_09115.

Further reactions
  Succinate <=> Fumarate. Quinone + Succinate <=> Hydroquinone + Fumarate (R02164, EC 1.3.5.1). Catalysed by succinate dehydrogenase flavoprotein subunit: sdhA (KFZ77_05690); succinate dehydrogenase iron-sulfur subunit: KFZ77_05695; succinate dehydrogenase cytochrome b subunit: sdhC (KFZ77_05680); succinate dehydrogenase membrane anchor subunit: sdhD (KFZ77_05685); succinate dehydrogenase flavoprotein subunit: frdA (KFZ77_17380); succinate dehydrogenase iron-sulfur subunit: KFZ77_17385; succinate dehydrogenase subunit C: frdC (KFZ77_17390); succinate dehydrogenase subunit D: frdD (KFZ77_17395).
  Pyruvate => Acetyl-CoA. Acetyl-CoA + Formate <=> CoA + Pyruvate (R00212, EC 2.3.1.54). Catalysed by formate C-acetyltransferase: pflB (KFZ77_06570).
  Pyruvate => (S)-2-Acetolactate. (S)-2-Acetolactate + CO2 <=> 2 Pyruvate (R00226, EC 2.2.1.6). Catalysed by acetolactate synthase I/II/III large subunit: ilvI (KFZ77_03445), KFZ77_19140; acetolactate synthase I/III small subunit: ilvN (KFZ77_03450); acetolactate synthase II small subunit: ilvM (KFZ77_19135).
  Diacetyl => (S)-Acetoin. Diacetyl + NADH + H+ <=> (S)-Acetoin + NAD+ (R09078, EC 1.1.1.304). Catalysed by meso-butanediol dehydrogenase / (S,S)-butanediol dehydrogenase / diacetyl reductase: KFZ77_05015.
  (S)-Acetoin <=> (S,S)-Butane-2,3-diol. (S,S)-Butane-2,3-diol + NAD+ <=> (S)-Acetoin + NADH + H+ (R03707, EC 1.1.1.76). Catalysed by meso-butanediol dehydrogenase / (S,S)-butanediol dehydrogenase / diacetyl reductase: KFZ77_05015.
  Pyruvate => Acetyl-CoA. 2 Reduced ferredoxin + Acetyl-CoA + CO2 + 2 H+ <=> 2 Oxidized ferredoxin + Pyruvate + CoA (R01196, EC 1.2.7.1). Catalysed by pyruvate-ferredoxin/flavodoxin oxidoreductase: nifJ (KFZ77_09990).
  Butanal => Butanoyl-CoA. Butanal + CoA + NAD+ <=> Butanoyl-CoA + NADH + H+ (R01172, EC 1.2.1.10). Catalysed by acetaldehyde dehydrogenase / alcohol dehydrogenase: adhE (KFZ77_10835).
  Crotonoyl-CoA <=> (S)-3-Hydroxybutanoyl-CoA. (S)-3-Hydroxybutanoyl-CoA <=> Crotonoyl-CoA + H2O (R03026, EC 4.2.1.17). Catalysed by 3-hydroxyacyl-CoA dehydrogenase / enoyl-CoA hydratase / 3-hydroxybutyryl-CoA epimerase: fadJ (KFZ77_13790); 3-hydroxyacyl-CoA dehydrogenase / enoyl-CoA hydratase / 3-hydroxybutyryl-CoA epimerase / enoyl-CoA isomerase: fadB (KFZ77_18750).
  (S)-3-Hydroxybutanoyl-CoA <=> Acetoacetyl-CoA. (S)-3-Hydroxybutanoyl-CoA + NAD+ <=> Acetoacetyl-CoA + NADH + H+ (R01975, EC 1.1.1.35). Catalysed by 3-hydroxyacyl-CoA dehydrogenase / enoyl-CoA hydratase / 3-hydroxybutyryl-CoA epimerase: fadJ; 3-hydroxyacyl-CoA dehydrogenase / enoyl-CoA hydratase / 3-hydroxybutyryl-CoA epimerase / enoyl-CoA isomerase: fadB.
  (S)-3-Hydroxybutanoyl-CoA <=> (R)-3-Hydroxybutanoyl-CoA (R03276, EC 5.1.2.3). Catalysed by 3-hydroxyacyl-CoA dehydrogenase / enoyl-CoA hydratase / 3-hydroxybutyryl-CoA epimerase: fadJ; 3-hydroxyacyl-CoA dehydrogenase / enoyl-CoA hydratase / 3-hydroxybutyryl-CoA epimerase / enoyl-CoA isomerase: fadB.
  meso-2,3-Butanediol <=> (R)-Acetoin. meso-2,3-Butanediol + NAD+ <=> (R)-Acetoin + NADH + H+ (R10505, EC 1.1.1.-). Catalysed by meso-butanediol dehydrogenase / (S,S)-butanediol dehydrogenase / diacetyl reductase: KFZ77_05015.
